# Cytoskeleton in muscle cells - Parasteatoda tepidariorum (common house spider)
KEGG pathway ptep04820
Organism: Parasteatoda tepidariorum (common house spider) (Eukaryotes > Animals > other Arthropods > Chelicerates)
The steps and any description are KEGG's general ones. This genome's genes are matched to them by orthology.
Class: Cellular Processes > Cell motility

[Genes]
* 107443413: collagen alpha-1(XI) chain [K19721]
* 107440641: collagen alpha-1(IX) chain [K08131]
* 107445377: collagen alpha-1(IX) chain isoform X1 [K08131]
* 107441319: cartilage oligomeric matrix protein-like [K04659]
* 107456330: cartilage oligomeric matrix protein [K04659]
* 107449725: fibrillin-1 [K23342]
* 107441188: collagen alpha-5(IV) chain isoform X1 [K06237]
* 107442286: collagen alpha-1(IV) chain [K06237]
* 107442289: collagen alpha-2(IV) chain isoform X1 [K06237]
* 107442863: fibrillin-1 isoform X1 [K17307]
* Ndg (107436951): nidogen [K06826]
* 107455364: syndecan [K16336]
* 107441737: agrin [K06254]
* 107442050: laminin subunit alpha-1 isoform X1 [K05637]
* 107444850: integrin alpha-PS2 [K06584]
* 107439183: integrin alpha-9 [K06585]
* mys (107441003): integrin beta-PS [K05719]
* 107451743: integrin beta-PS [K05719]
* rhea (107441879): talin-2 isoform X1 [K06271]
* Vinc (107442096): vinculin isoform X1 [K05700]
* 107443493: actin, clone 403 [K05692]
* 107448504: actin-2-like [K05692]
* 107454166: actin, clone 403 [K05692]
* 110281905: LOW QUALITY PROTEIN: actin, clone 403 [K05692]
* 107438770: dystroglycan 1 [K06265]
* 107454341: dystroglycan 1 [K06265]
* Scgalpha (107444168): epsilon-sarcoglycan isoform X1 [K27061]
* Scgbeta (107448989): beta-sarcoglycan isoform X1 [K12566]
* 107437653: delta-sarcoglycan [K12563]
* 107441432: delta-sarcoglycan [K12563]
* Syn1 (107441982): beta-1-syntrophin [K24064]
* 107439305: sodium/potassium-transporting ATPase subunit alpha-B isoform X4 [K01539; EC 7.2.2.13]
* 107456567: sodium/potassium-transporting ATPase subunit alpha isoform X2 [K01539; EC 7.2.2.13]
* 107456568: sodium/potassium-transporting ATPase subunit alpha-B isoform X1 [K01539; EC 7.2.2.13]
* 107457342: sodium/potassium-transporting ATPase subunit alpha [K01539; EC 7.2.2.13]
* 107440130: sodium/potassium-transporting ATPase subunit beta [K01540]
* 107441534: sodium/potassium-transporting ATPase subunit beta-like [K01540]
* 107442737: sodium/potassium-transporting ATPase subunit beta [K01540]
* 107456846: sodium/potassium-transporting ATPase subunit beta-1-like [K01540]
* alpha-Spec (107449942): spectrin alpha chain [K06114]
* 107438918: spectrin beta chain [K06115]
* beta-Spec (107439108): spectrin beta chain [K06115]
* kst (107453528): spectrin beta chain [K06115]
* 107454829: spectrin beta chain [K06115]
* 107451737: cysteine and glycine-rich protein 1 [K09377]
* Mlp60A (107453718): muscle LIM protein 1 [K09377]
* 107443488: myosin heavy chain, muscle isoform X1 [K17751]
* 107457063: myosin heavy chain, muscle isoform X3 [K17751]
* zip (107441156): myosin heavy chain, non-muscle isoform X1 [K10352]
* 107457041: myosin heavy chain, non-muscle isoform X1 [K10352]
* 107454813: troponin I isoform X1 [K10371]
* 107436183: troponin T isoform X2 [K12046]
* up (107454811): troponin T isoform X1 [K12046]
* 107444246: tropomyosin isoform X1 [K10373]
* 107452818: tropomyosin isoform X1 [K10373]
* 107439667: titin [K12567; EC 2.7.11.1]
* 107444388: F-actin-capping protein subunit alpha [K10364]
* 107452621: F-actin-capping protein subunit alpha [K10364]
* cpb (107456688): F-actin-capping protein subunit beta [K10365]
* 107438117: PDZ and LIM domain protein 5 isoform X1 [K19867]
* 107442323: LIM domain-binding protein 3 [K19867]
* tmod (107440082): tropomodulin isoform X1 [K10370]
* Frl (107454081): formin-like protein [K23957]
* 107438137: formin-J [K23958]
* DAAM (107439981): disheveled-associated activator of morphogenesis 1 isoform X1 [K04512]
* dia (107455275): protein diaphanous isoform X1 [K05745]
* 107455371: protein cappuccino isoform X1 [K02184]
* Eno (107436325): enolase [K01689; EC 4.2.1.11]
* 107449053: ankyrin-2 isoform X1 [K09255]
* 107445188: AMP deaminase 2 isoform X2 [K01490; EC 3.5.4.6]
* 107453670: AMP deaminase 2 isoform X1 [K01490; EC 3.5.4.6]
* LBR (107454179): delta(14)-sterol reductase TM7SF2 [K19532; EC 1.3.1.70]
* 107439873: lamin Dm0 [K07611]
